Galactose metabolism in Gossypium mustelinum

Class: Carbohydrate metabolism. Proteins placed by automatic annotation (unreviewed entries).

Member: UDP-glucose 4-epimerase (EC 5.1.3.2). Genes: E1A91_D12G258300v1 (A0A5D2SIX1), E1A91_D09G212200v1 (A0A5D2TM17), E1A91_D08G137400v1 (A0A5D2TV97), E1A91_D08G218400v1 (A0A5D2TYY4), E1A91_D03G095700v1 (A0A5D2VLI8), E1A91_D01G246500v1 (A0A5D2WB61), E1A91_A12G243100v1 (A0A5D2WYB6), E1A91_A09G202400v1 (A0A5D2Y3F3), E1A91_A08G121800v1 (A0A5D2Y8D4), E1A91_A08G198100v1 (A0A5D2YBM1), E1A91_A05G427100v1 (A0A5D2ZJC7), E1A91_A02G111500v1 (A0A5D3A443)
  UDP-alpha-D-glucose = UDP-alpha-D-galactose [RHEA:22168]
Other members. Genes: E1A91_D04G024400v1 (A0A5D2V929)
